# Lysine degradation - Lactiplantibacillus plantarum JDM1
KEGG pathway lpj00310
Organism: Lactiplantibacillus plantarum JDM1 (Prokaryotes > Bacteria > Bacilli > Lactiplantibacillus)
Genes are placed on KEGG's reference pathway by orthology. The organism may not use every step.
Class: Metabolism > Amino acid metabolism

Reactions:
5-Oxopentanoate <=> Glutarate. 5-Oxopentanoate + NAD+ + H2O <=> Glutarate + NADH + H+ (R02401, EC 1.2.1.20). Catalysed by succinate-semialdehyde dehydrogenase / glutarate-semialdehyde dehydrogenase: gabD (JDM1_2465).
Enzyme N6-(dihydrolipoyl)lysine => Enzyme N6-(lipoyl)lysine. Enzyme N6-(dihydrolipoyl)lysine + NAD+ <=> Enzyme N6-(lipoyl)lysine + NADH + H+ (R07618, EC 1.8.1.4). Catalysed by dihydrolipoyl dehydrogenase: pdhD (JDM1_1802).
